# RNA processing > RNA 3'-end processing > mRNA polyadenylation > Cleavage and Polyadenylation Specificity Factor (CPSF) complex > component CPSF100/Ydh1

Organism: Aegilops tauschii
Source: MapMan bin assignment (PLAZA 5.0)

Genes assigned to this bin (1):
- AET5Gv21052200

Identifier: 16.3.1.2.2
Parent bin: RNA processing > RNA 3'-end processing > mRNA polyadenylation > Cleavage and Polyadenylation Specificity Factor (CPSF) complex
